A KEGG organism pathway
Organism: Aspergillus niger (black aspergilli) (Eukaryotes > Fungi > Ascomycetes > Eurotiomycetes)
Projected from a reference pathway through KEGG orthologs, so not all of it need apply to this organism.
Only part of this genome's gene assignments is listed here.

Reactions:
* O-Acetyl-L-serine + Hydrogen sulfide => L-Cysteine. O-Acetyl-L-serine + Hydrogen sulfide <=> L-Cysteine + Acetate (R00897, EC 2.5.1.47). Catalysed by cysteine synthase: An02g10750; O-acetylhomoserine/O-acetylserine sulfhydrylase: An09g06710.
* Sulfate <=> Adenylyl sulfate. ADP + Sulfate <=> Orthophosphate + Adenylyl sulfate (R00530, EC 2.7.7.5). Catalysed by sulfate adenylyltransferase (ADP) / ATP adenylyltransferase: An16g07800.
* Thiosulfate => Sulfite. Thiosulfate + Cyanide ion <=> Sulfite + Thiocyanate (R01931, EC 2.8.1.1). Catalysed by thiosulfate/3-mercaptopyruvate sulfurtransferase: An03g05910.
* L-Homoserine => O-Succinyl-L-homoserine. Succinyl-CoA + L-Homoserine <=> CoA + O-Succinyl-L-homoserine (R01777, EC 2.3.1.46). Catalysed by homoserine O-acetyltransferase/O-succinyltransferase: An17g00630.

The pathway described above: Sulfur metabolism - Aspergillus niger (black aspergilli)
KEGG pathway ang00920
Class: Metabolism > Energy metabolism

Sulfur is an essential element for life and the metabolism of organic sulfur compounds plays an important role in the global sulfur cycle. Sulfur occurs in various oxidation states ranging from +6 in sulfate to -2 in sulfide (H2S). Sulfate reduction can occur in both an energy consuming assimilatory pathway and an energy producing dissimilatory pathway. The assimilatory pathway, which is found in a wide range of organisms, produces reduced sulfur compounds for the biosynthesis of S-containing amino acids and does not lead to direct excretion of sulfide. In the dissimilatory pathway, which is restricted to obligatory anaerobic bacterial and archaeal lineages, sulfate (or sulfur) is the terminal electron acceptor of the respiratory chain producing large quantities of inorganic sulfide. Both pathways start from the activation of sulfate by reaction with ATP to form adenylyl sulfate (APS). In the assimilatory pathway APS is converted to 3'-phosphoadenylyl sulfate (PAPS) and then reduced to sulfite, and sulfite is further reduced to sulfide by the assimilatory sulfite reductase. In the dissimilatory pathway APS is directly reduced to sulfite, and sulfite is further reduced to sulfide by the dissimilatory sulfite reductase. The capacity for oxidation of sulfur is quite widespread among bacteria and archaea, comprising phototrophs and chemolithoautotrophs. The SOX (sulfur-oxidation) system is a well-known sulfur oxidation pathway and is found in both photosynthetic and non-photosynthetic sulfur-oxidizing bacteria. Green sulfur bacteria and purple sulfur bacteria carry out anoxygenic photosynthesis with reduced sulfur compounds such as sulfide and elemental sulfur, as well as thiosulfate (in some species with the SOX system), as the electron donor for photoautotrophic growth. In some chemolithoautotrophic sulfur oxidizers (such as Thiobacillus denitrificans), it has been suggested that dissimilatory sulfur reduction enzymes operate in the reverse direction, forming a sulfur oxidation pathway from sulfite to APS and then to sulfate.
